Clusters of the STRING functional association network
Organism: Trifolium pratense

Mixed, incl. GAG-pre-integrase domain, and DDE transposase retroviral integrase sub-family: L195_g055155, L195_g055278, L195_g055629, L195_g056696, L195_g042015, L195_g046494
Uncharacterized: L195_g060243, L195_g061201, L195_g061245, L195_g061924, L195_g033751
Mixed, incl. DNA integration, and GAG-pre-integrase domain: L195_g048347, L195_g049155, L195_g058870, L195_g050593, L195_g050631, L195_g054340, L195_g054371, L195_g054722, L195_g055206, L195_g056597, L195_g057321, L195_g034263, L195_g043926
Mixed, incl. DNA integration, and GAG-pre-integrase domain: L195_g048347, L195_g049155, L195_g058870, L195_g050631, L195_g054340, L195_g054722, L195_g056597, L195_g057321
Mixed, incl. GAG-pre-integrase domain: L195_g059979, L195_g060252, L195_g052383, L195_g036858, L195_g039749, L195_g043962
Mixed, incl. Integrase core domain, and GAG-pre-integrase domain: L195_g060011, L195_g052144, L195_g060642, L195_g055208, L195_g033487, L195_g039300
Reverse transcriptase (RNA-dependent DNA polymerase): L195_g050600, L195_g028262, L195_g028504, L195_g017407, L195_g000476
Reverse transcriptase, RNA-dependent DNA polymerase, and DDE transposase retroviral integrase sub-family: L195_g049105, L195_g051866, L195_g060145, L195_g052170, L195_g052769, L195_g053271, L195_g054215, L195_g055671, L195_g056864, L195_g057076, L195_g035092, L195_g035468, L195_g041207, L195_g041613, L195_g042817, L195_g043310, L195_g044768, L195_g044965, L195_g020040, L195_g023240, L195_g025021, L195_g026362, L195_g005463
Reverse transcriptase, RNA-dependent DNA polymerase, and GAG-pre-integrase domain: L195_g051866, L195_g060145, L195_g052170, L195_g053271, L195_g054215, L195_g056864, L195_g035092, L195_g035468, L195_g041207, L195_g041613, L195_g042817, L195_g044768, L195_g020040, L195_g025021, L195_g005463
Reverse transcriptase, RNA-dependent DNA polymerase: L195_g060145, L195_g053271, L195_g041207, L195_g041613, L195_g044768, L195_g020040, L195_g005463
Mixed, incl. DDE transposase retroviral integrase sub-family: L195_g052170, L195_g054215, L195_g056864, L195_g035468, L195_g042817
Reverse transcriptase, RNA-dependent DNA polymerase, and DDE transposase retroviral integrase sub-family: L195_g049105, L195_g052769, L195_g043310, L195_g044965, L195_g023240, L195_g026362
Reverse transcriptase, RNA-dependent DNA polymerase: L195_g048222, L195_g048602, L195_g049759, L195_g058127, L195_g058438, L195_g050123, L195_g058889, L195_g059100, L195_g059229, L195_g051011, L195_g059315, L195_g051347, L195_g059737, L195_g051704, L195_g051927, L195_g060315, L195_g052118, L195_g060473, L195_g060489, L195_g060505, L195_g060815, L195_g052855, L195_g061065, L195_g061331, L195_g061583, L195_g062273, L195_g054854, L195_g055071, L195_g055374, L195_g055819, L195_g055961, L195_g063884, L195_g056292, L195_g056324, L195_g056462, L195_g034613, L195_g038003, L195_g038773, L195_g039111, L195_g041152, L195_g041846, L195_g043169, L195_g043524, L195_g043967, L195_g045413, L195_g046565, L195_g046593, L195_g047168, L195_g016340, L195_g024633, L195_g026064, L195_g026870, L195_g000138, L195_g001164, L195_g005461, L195_g007569, L195_g013743, L195_g014163
Reverse transcriptase, RNA-dependent DNA polymerase: L195_g048602, L195_g058127, L195_g058438, L195_g058889, L195_g059100, L195_g059229, L195_g051011, L195_g059315, L195_g051347, L195_g059737, L195_g051704, L195_g060315, L195_g052118, L195_g060473, L195_g060489, L195_g060505, L195_g060815, L195_g052855, L195_g061065, L195_g061331, L195_g061583, L195_g062273, L195_g054854, L195_g055071, L195_g055374, L195_g055819, L195_g055961, L195_g063884, L195_g056292, L195_g056324, L195_g038003, L195_g038773, L195_g039111, L195_g041152, L195_g043169, L195_g043524, L195_g045413, L195_g046565, L195_g046593, L195_g047168, L195_g016340, L195_g024633, L195_g026064, L195_g026870, L195_g000138, L195_g001164, L195_g005461, L195_g007569, L195_g013743, L195_g014163
Reverse transcriptase, RNA-dependent DNA polymerase: L195_g048602, L195_g058127, L195_g058438, L195_g058889, L195_g059100, L195_g059229, L195_g051011, L195_g059315, L195_g051347, L195_g059737, L195_g051704, L195_g060315, L195_g052118, L195_g060473, L195_g060505, L195_g052855, L195_g061065, L195_g062273, L195_g054854, L195_g055071, L195_g055819, L195_g055961, L195_g063884, L195_g056292, L195_g056324, L195_g041152, L195_g043169, L195_g045413, L195_g046565, L195_g046593, L195_g016340, L195_g024633, L195_g026064, L195_g026870, L195_g001164, L195_g005461, L195_g007569, L195_g014163
Reverse transcriptase, RNA-dependent DNA polymerase: L195_g048602, L195_g058438, L195_g058889, L195_g059100, L195_g059229, L195_g059315, L195_g051347, L195_g059737, L195_g060473, L195_g060505, L195_g052855, L195_g061065, L195_g062273, L195_g054854, L195_g055071, L195_g055819, L195_g063884, L195_g056292, L195_g041152, L195_g043169, L195_g046565, L195_g046593, L195_g016340, L195_g024633, L195_g001164
Reverse transcriptase, RNA-dependent DNA polymerase: L195_g058438, L195_g059100, L195_g059229, L195_g059315, L195_g051347, L195_g059737, L195_g060473, L195_g060505, L195_g061065, L195_g062273, L195_g055819, L195_g063884, L195_g056292, L195_g041152, L195_g043169, L195_g046565, L195_g046593, L195_g024633, L195_g001164
Reverse transcriptase, RNA-dependent DNA polymerase: L195_g058438, L195_g059100, L195_g059229, L195_g051347, L195_g060473, L195_g060505, L195_g061065, L195_g062273, L195_g055819, L195_g056292, L195_g041152, L195_g043169, L195_g046593, L195_g001164
RNA-directed DNA polymerase, and Reverse transcriptase, RNA-dependent DNA polymerase: L195_g060473, L195_g060505, L195_g061065, L195_g062273, L195_g056292, L195_g041152
RNA-directed DNA polymerase, and Reverse transcriptase, RNA-dependent DNA polymerase: L195_g059315, L195_g059737, L195_g063884, L195_g046565, L195_g024633
Disulphide isomerase, and Endoplasmic reticulum oxidoreductin 1: L195_g058382, L195_g051650, L195_g055777, L195_g031220, L195_g041601, L195_g043721, L195_g015167, L195_g023050, L195_g024582, L195_g001581, L195_g003870, L195_g010183
Reverse transcriptase, RNA-dependent DNA polymerase: L195_g048602, L195_g058889, L195_g052855, L195_g054854, L195_g055071
Disulphide isomerase, and Endoplasmic Reticulum Oxidoreductin 1 (ERO1): L195_g055777, L195_g041601, L195_g015167, L195_g023050, L195_g001581, L195_g003870
Reverse transcriptase, RNA-dependent DNA polymerase: L195_g058127, L195_g051011, L195_g051704, L195_g060315, L195_g052118, L195_g055961, L195_g056324, L195_g045413, L195_g026064, L195_g026870, L195_g005461, L195_g007569, L195_g014163
RNA-directed DNA polymerase, and Reverse transcriptase, RNA-dependent DNA polymerase: L195_g058127, L195_g060315, L195_g055961, L195_g045413, L195_g005461, L195_g014163
Reverse transcriptase (RNA-dependent DNA polymerase): L195_g060489, L195_g060815, L195_g061331, L195_g061583, L195_g055374, L195_g038003, L195_g038773, L195_g039111, L195_g043524, L195_g047168, L195_g000138, L195_g013743
Reverse transcriptase (RNA-dependent DNA polymerase): L195_g060489, L195_g061331, L195_g061583, L195_g055374, L195_g038003, L195_g039111
Reverse transcriptase (RNA-dependent DNA polymerase): L195_g058424, L195_g058557, L195_g050641, L195_g059945, L195_g060692, L195_g061105, L195_g053840, L195_g061949, L195_g056019, L195_g057357, L195_g057588, L195_g027219, L195_g043743, L195_g046191, L195_g046423, L195_g047474, L195_g018246, L195_g004762, L195_g005779
Reverse transcriptase (RNA-dependent DNA polymerase): L195_g058424, L195_g059945, L195_g060692, L195_g061105, L195_g053840, L195_g061949, L195_g056019, L195_g057588, L195_g043743, L195_g046423, L195_g047474, L195_g018246, L195_g004762
Reverse transcriptase, RNA-dependent DNA polymerase: L195_g060692, L195_g061105, L195_g057588, L195_g046423, L195_g047474
Reverse transcriptase, RNA-dependent DNA polymerase: L195_g058424, L195_g059945, L195_g056019, L195_g043743, L195_g004762
RNA-directed DNA polymerase, and Reverse transcriptase, RNA-dependent DNA polymerase: L195_g052549, L195_g062695, L195_g037583, L195_g017186, L195_g012939
Endoplasmic reticulum oxidoreductin 1, and Disulphide isomerase: L195_g058382, L195_g051650, L195_g031220, L195_g043721, L195_g024582, L195_g010183
Reverse transcriptase, RNA-dependent DNA polymerase: L195_g058249, L195_g058541, L195_g050526, L195_g050774, L195_g060793, L195_g054352, L195_g054501, L195_g054573, L195_g054934, L195_g055326, L195_g029890, L195_g044053, L195_g044496, L195_g047402, L195_g024169, L195_g005162, L195_g006716
Reverse transcriptase, RNA-dependent DNA polymerase: L195_g058249, L195_g058541, L195_g044053, L195_g044496, L195_g005162, L195_g006716
Reverse transcriptase, RNA-dependent DNA polymerase: L195_g050526, L195_g050774, L195_g060793, L195_g054352, L195_g054501, L195_g054934
DNA integration, and Reverse transcriptase, RNA-dependent DNA polymerase: L195_g048070, L195_g050287, L195_g058916, L195_g051066, L195_g061226, L195_g057259, L195_g032467, L195_g043584, L195_g046013, L195_g047774, L195_g020039, L195_g022656, L195_g008495, L195_g014571
RNA-directed DNA polymerase, and Reverse transcriptase, RNA-dependent DNA polymerase: L195_g048070, L195_g058916, L195_g051066, L195_g061226, L195_g047774, L195_g008495
DNA integration, and Reverse transcriptase, RNA-dependent DNA polymerase: L195_g050287, L195_g032467, L195_g043584, L195_g020039, L195_g022656, L195_g014571
Integrase core domain, and Reverse transcriptase, RNA-dependent DNA polymerase: L195_g049405, L195_g053323, L195_g062469, L195_g031045, L195_g035378, L195_g040887, L195_g017718, L195_g019124, L195_g019238, L195_g026728, L195_g005174, L195_g011090
